# Photosynthesis > photophosphorylation > photosystem II > assembly > membrane fusion protein (VIPP)

Organism: Malus domestica
Source: MapMan bin assignment (PLAZA 5.0)

Genes assigned to this bin (3):
- MD17G1177400
- MD15G1434500
- MD00G1019200

Identifier: 1.1.1.3.24
Parent bin: Photosynthesis > photophosphorylation > photosystem II > assembly
